Pathway: beta-Alanine metabolism - Kutzneria albida
KEGG pathway kal00410
Organism: Kutzneria albida (Prokaryotes > Bacteria > Actinomycetota > Kutzneria)
Derived from the reference map by orthology, which does not show that the pathway is active here.
Class: Metabolism > Metabolism of other amino acids

[Reactions]
  Propenoyl-CoA <=> 3-Hydroxypropionyl-CoA. 3-Hydroxypropionyl-CoA <=> Propenoyl-CoA + H2O (R03045, EC 4.2.1.17). Catalysed by enoyl-CoA hydratase: KALB_3289, KALB_8280, KALB_7491; 3-hydroxyacyl-CoA dehydrogenase / enoyl-CoA hydratase / 3-hydroxybutyryl-CoA epimerase: KALB_7733.
  3-Oxopropanoate => Acetyl-CoA. 3-Oxopropanoate + CoA + NAD+ <=> Acetyl-CoA + CO2 + NADH + H+ (R00705, EC 1.2.1.18, 1.2.1.27). Catalysed by malonate-semialdehyde dehydrogenase (acetylating) / methylmalonate-semialdehyde dehydrogenase: KALB_3285, KALB_8540, KALB_2166.
  3-Oxopropanoate => Acetyl-CoA. 3-Oxopropanoate + CoA + NADP+ <=> Acetyl-CoA + CO2 + NADPH + H+ (R00706, EC 1.2.1.18). Catalysed by malonate-semialdehyde dehydrogenase (acetylating) / methylmalonate-semialdehyde dehydrogenase: KALB_3285, KALB_8540, KALB_2166.
  beta-Alanine <=> 3-Oxopropanoate. beta-Alanine + 2-Oxoglutarate <=> 3-Oxopropanoate + L-Glutamate (R00908, EC 2.6.1.19). Catalysed by 4-aminobutyrate aminotransferase: KALB_2165; 4-aminobutyrate aminotransferase / (S)-3-amino-2-methylpropionate transaminase / 5-aminovalerate transaminase: KALB_3002.
  beta-Alanine => Pantothenate. ATP + (R)-Pantoate + beta-Alanine <=> AMP + Diphosphate + Pantothenate (R02473, EC 6.3.2.1). Catalysed by pantoate--beta-alanine ligase: KALB_3894, KALB_371.
  L-Aspartate => beta-Alanine. L-Aspartate <=> beta-Alanine + CO2 (R00489, EC 4.1.1.11, 4.1.1.15). Catalysed by aspartate 1-decarboxylase: KALB_372, KALB_2184; glutamate decarboxylase: KALB_4720.
  5,6-Dihydrouracil <=> 3-Ureidopropionate. 5,6-Dihydrouracil + H2O <=> 3-Ureidopropionate (R02269, EC 3.5.2.2). Catalysed by dihydropyrimidinase: KALB_2656.
  3-Ureidopropionate <=> beta-Alanine. 3-Ureidopropionate + H2O <=> beta-Alanine + CO2 + Ammonia (R00905, EC 3.5.1.6). Catalysed by beta-ureidopropionase: KALB_2657; beta-ureidopropionase / N-carbamoyl-L-amino-acid hydrolase: KALB_7844.
  3-Aminopropanal => beta-Alanine. 3-Aminopropanal + NAD+ + H2O <=> beta-Alanine + NADH + H+ (R00904, EC 1.2.1.3). Catalysed by aldehyde dehydrogenase (NAD+): KALB_3418, KALB_1233, KALB_4726, KALB_8010, KALB_1533.
  4-Aminobutyraldehyde => 4-Aminobutanoate. 4-Aminobutyraldehyde + NAD+ + H2O <=> 4-Aminobutanoate + NADH + H+ (R02549, EC 1.2.1.3). Catalysed by aldehyde dehydrogenase (NAD+): KALB_3418, KALB_1233, KALB_4726, KALB_8010, KALB_1533.
